Organism: Citrus clementina
Source: MapMan bin assignment (PLAZA 5.0)

Helicase activities (11):
- LOC18049561 (pre-mRNA-splicing factor ATP-dependent RNA helicase DEAH1)
- LOC18049027 (DExH-box ATP-dependent RNA helicase DExH14)
- LOC18032398 (DEAD-box ATP-dependent RNA helicase 21)
- Ciclev10004124m.g
- LOC18043772 (pre-mRNA-splicing factor ATP-dependent RNA helicase DEAH10)
- Ciclev10023841m.g
- LOC18045209 (pre-mRNA-splicing factor ATP-dependent RNA helicase DEAH7)
- LOC18054679 (DEAD-box ATP-dependent RNA helicase 56)
- LOC18033156 (DEAD-box ATP-dependent RNA helicase 42)
- Ciclev10017732m.g
- Ciclev10010890m.g

Factor (1):
- LOC18048305 (uncharacterized LOC18048305)

Intron-Lariat (ILS) complex (6):
LOC18044068, LOC18044588, LOC18050133, LOC18050674, LOC18052570, LOC18052571

MapMan bin: RNA processing > pre-mRNA splicing > spliceosome assembly and disassembly
Identifier: 16.2.7
Parent bin: RNA processing > pre-mRNA splicing
Child terms with annotated genes: RNA processing > pre-mRNA splicing > spliceosome assembly and disassembly > RNA helicase activities (11); RNA processing > pre-mRNA splicing > spliceosome assembly and disassembly > assembly factor (GEMIN2) (1); RNA processing > pre-mRNA splicing > spliceosome assembly and disassembly > Intron-Lariat Spliceosome (ILS) complex (6)
